Coenzymes and prosthetic groups in Pseudooceanicola nanhaiensis DSM 18065
Subsystem of EMBL GEMs Pseudooceanicola nanhaiensis DSM 18065, a genome-scale metabolic model of Pseudooceanicola nanhaiensis DSM 18065. It holds 4 reactions and 3 genes.
The model file names no subsystems; reactions are grouped by the subsystem or pathway that their identifiers have in BiGG, VMH, KEGG or MetaCyc, so a group may be only a fragment of its pathway.

1. 4 amino 5 hydroxymethyl 2 methylpyrimidine synthetase (AHMMPS_1)
   5-amino-1-(5-phospho-D-ribosyl)imidazole + H2O -> 4-Amino-5-hydroxymethyl-2-methylpyrimidine + Glycolaldehyde + 0.5 O2 + Phosphate  (cytosol)
   Genes: thiC

2. Uroporphyrinogen methyltransferase (UPP3MT_2), EC 2.1.1.107
   2 S-Adenosyl-L-methionine + Uroporphyrinogen III -> 2 S-Adenosyl-L-homocysteine + 2 H+ + Dihydrosirohydrochlorin  (cytosol)
   Genes: cobA

3. Sirohydrochlorin dehydrogenase  NAD (SHCHD2_1), EC 1.3.1.76
   NAD+ + Dihydrosirohydrochlorin -> H+ + NADH + Sirohydrochlorin  (cytosol)

4. Sirohydrochlorin ferrochetalase (SHCHF_2), EC 4.99.1.4
   Fe2+ + Sirohydrochlorin -> 2 H+ + Siroheme  (cytosol)
   Genes: Q344_RS0116360

Genes: thiC, Q344_RS0116360, cobA